Assembly of pre-replication complex

Organism: Vitis vinifera
Source: Plant Reactome R-VVN-9640882

Inferred computationally, by protein orthology, from the curated rice pathway; names of forms and residue numbers follow that pathway's proteins.

Parent pathway: G1/S transition

Steps:

Step 1: Binding of ORC at replication origin
Reaction: ATP + ORC1-6 + origin of replication -> Origin of replication:ORC1-6
Location: nucleoplasm
Where:
  ORC1-6 = complex of Homologues of ORC1, Vitvi18g00810, Vitvi16g04016, Vitvi01g00366, Vitvi17g00164, Vitvi01g00992
  Homologues of ORC1 = any of Vitvi06g00207, Vitvi06g00054
  Origin of replication:ORC1-6 = complex of ORC1-6, origin of replication

Members (7): Vitvi01g00366, Vitvi01g00992, Vitvi06g00054, Vitvi06g00207, Vitvi16g04016, Vitvi17g00164, Vitvi18g00810